# Starch and sucrose metabolism - Thermococcus chitonophagus
KEGG pathway tch00500
Organism: Thermococcus chitonophagus (Prokaryotes > Archaea > Methanobacteriota > Thermococcus)
Projected from a reference pathway through KEGG orthologs, so not all of it need apply to this organism.
Class: Metabolism > Carbohydrate metabolism

Glycogen biosynthesis, glucose-1P => glycogen/starch (module M00854, complete in this genome)
(1) D-Glucose 1-phosphate => UDP-glucose. UTP + D-Glucose 1-phosphate <=> Diphosphate + UDP-glucose (R00289, EC 2.7.7.9). Catalysed by UTP--glucose-1-phosphate uridylyltransferase: CHITON_0515.
(2) UDP-glucose => Amylose. UDP-glucose + Amylose <=> UDP + Amylose (R00292, EC 2.4.1.242). Catalysed by glycogen synthase: CHITON_0170.
(3) From the substrate of step 1: D-Glucose 1-phosphate => ADP-glucose. Reaction R00948. No gene is listed for this step.
(4) ADP-glucose => Amylose. ADP-glucose + Amylose <=> ADP + Amylose (R02421, EC 2.4.1.242). Catalysed by glycogen synthase: CHITON_0170.
(5) Amylose <=> Starch (R02110, EC 2.4.1.18). Catalysed by 1,4-alpha-glucan branching enzyme: CHITON_1683.

Glycogen degradation, glycogen => glucose-6P (module M00855, partly present)
(1) Starch => D-Glucose 1-phosphate. Starch + Orthophosphate <=> Amylose + D-Glucose 1-phosphate (R02111, EC 2.4.1.1). Catalysed by glycogen phosphorylase: CHITON_1740; 4-alpha-glucanotransferase: CHITON_0489.
(2) D-Glucose 1-phosphate <=> D-Glucose 6-phosphate (R08639, EC 5.4.2.2). Catalysed by phosphomannomutase / phosphoglucomutase: CHITON_0966.

Further reactions
  D-Glucose 6-phosphate <=> D-Fructose 6-phosphate (R00771, EC 5.3.1.9). Catalysed by glucose-6-phosphate isomerase, archaeal: CHITON_0418.
  Cellulose => Cellodextrin. Cellulose + H2O <=> Cellulose + Cellodextrin (R11307, EC 3.2.1.4). Catalysed by endoglucanase: CHITON_2145.
  Cellodextrin <=> Cellobiose (R11308, EC 3.2.1.4). Catalysed by endoglucanase: CHITON_2145.
  Maltose => D-Glucose + Amylose. Amylose + n D-Glucose <=> n Maltose (R05196, EC 2.4.1.25). Catalysed by 4-alpha-glucanotransferase: CHITON_0489.
  D-Fructose => D-Fructose 6-phosphate. ATP + D-Fructose <=> ADP + D-Fructose 6-phosphate (R00760, EC 2.7.1.4). Catalysed by fructokinase: CHITON_1622.

Modules complete in this genome
  Glycogen biosynthesis, glucose-1P => glycogen/starch (M00854)
